Multi-process regulation > circadian clock system > regulatory protein (TIC)
Arabidopsis thaliana, MapMan bin assignment (MapMan store resource 532)

Identifier: 27.1.7
Parent bin: Multi-process regulation > circadian clock system

Genes assigned to this bin (2):
- TKL (TIC-like protein)
- TIC (time for coffee)
